# Peroxisome - Alicyclobacillus cycloheptanicus
KEGG pathway acyc04146
Organism: Alicyclobacillus cycloheptanicus (Prokaryotes > Bacteria > Bacilli > Alicyclobacillus)
Projected from a reference pathway through KEGG orthologs, so not all of it need apply to this organism.
Class: Cellular Processes > Transport and catabolism

## Genes
* JI721_08665: long-chain fatty acid--CoA ligase [K01897; EC 6.2.1.3]
* JI721_09035: AMP-binding protein [K01897; EC 6.2.1.3]
* JI721_10100: long-chain fatty acid--CoA ligase [K01897; EC 6.2.1.3]
* JI721_11385: long-chain fatty acid--CoA ligase [K01897; EC 6.2.1.3]
* JI721_11420: AMP-binding protein [K01897; EC 6.2.1.3]
* icd (JI721_03260): NADP-dependent isocitrate dehydrogenase [K00031; EC 1.1.1.42]
* JI721_01135: hydroxymethylglutaryl-CoA lyase [K01640; EC 4.1.3.4]
* JI721_01595: hydroxymethylglutaryl-CoA lyase [K01640; EC 4.1.3.4]
* JI721_05435: hydroxymethylglutaryl-CoA lyase [K01640; EC 4.1.3.4]
* JI721_02925: superoxide dismutase [K04564; EC 1.15.1.1]
